# Naphthalene degradation - Rhodoferax mekongensis
KEGG pathway rmk00626
Organism: Rhodoferax mekongensis (Prokaryotes > Bacteria > Betaproteobacteria > Rhodoferax)
Derived from the reference map by orthology, which does not show that the pathway is active here.
Class: Metabolism > Xenobiotics biodegradation and metabolism

Reactions:
- 1-Hydroxymethylnaphthalene => 1-Naphthaldehyde. 1-Hydroxymethylnaphthalene + NAD+ <=> 1-Naphthaldehyde + NADH + H+ (R06917, EC 1.1.1.1). Catalysed by S-(hydroxymethyl)glutathione dehydrogenase / alcohol dehydrogenase: RAN89_04450; alcohol dehydrogenase, propanol-preferring: RAN89_15070.
- (2-Naphthyl)methanol => 2-Naphthaldehyde. (2-Naphthyl)methanol + NAD+ <=> 2-Naphthaldehyde + NADH + H+ (R06927, EC 1.1.1.1). Catalysed by S-(hydroxymethyl)glutathione dehydrogenase / alcohol dehydrogenase: RAN89_04450; alcohol dehydrogenase, propanol-preferring: RAN89_15070.
